Cysteine biosynthesis in Simiaoa sunii NSJ-8

Genome GCF_014337175.1 (Clostridia); 3 of 8 orthologous groups present.

- CysC, Adenylylsulfate kinase (COG0529; EC 2.7.1.25): H9Q77_RS02200 (WP_249326458.1, 302 aa)
- CysE, Serine acetyltransferase (COG1045; EC 2.3.1.30): H9Q77_RS04795 (WP_118545590.1, 238 aa)
- CysK, Cysteine synthase (COG0031; EC 2.5.1.47): H9Q77_RS03720 (WP_022153038.1, 312 aa)
Not found in this genome: CysN (COG2895), MET3 (COG2046), CysH (COG0175), CysJ (COG0369), CysI (COG0155)
